A KEGG organism pathway
Organism: Actinosynnema pretiosum (Prokaryotes > Bacteria > Actinomycetota > Actinosynnema)
Projected from a reference pathway through KEGG orthologs, so not all of it need apply to this organism.

Reaction sequence 1
Step 1: L-Ornithine <=> L-Glutamate 5-semialdehyde. L-Ornithine + 2-Oxoglutarate <=> L-Glutamate 5-semialdehyde + L-Glutamate (R00667, EC 2.6.1.13). Catalysed by ornithine--oxo-acid transaminase: rocD (CNX65_07875).
Step 2: L-Glutamate 5-semialdehyde <=> (S)-1-Pyrroline-5-carboxylate. L-Glutamate 5-semialdehyde <=> (S)-1-Pyrroline-5-carboxylate + H2O (R03314). Non-enzymatic.
Step 3: (S)-1-Pyrroline-5-carboxylate <=> L-Proline. L-Proline + NAD+ <=> (S)-1-Pyrroline-5-carboxylate + NADH + H+ (R01248, EC 1.5.1.2). Catalysed by pyrroline-5-carboxylate reductase: proC (CNX65_33240). Alternatively: L-Proline + NADP+ <=> (S)-1-Pyrroline-5-carboxylate + NADPH + H+ (R01251, EC 1.5.1.2). Catalysed by pyrroline-5-carboxylate reductase: proC.
Step 4: L-Proline => (S)-1-Pyrroline-5-carboxylate. L-Proline + Quinone <=> (S)-1-Pyrroline-5-carboxylate + Hydroquinone (R01253, EC 1.5.5.2). Catalysed by proline dehydrogenase: CNX65_05435, CNX65_33250.

Reaction sequence 2
Step 1: L-Glutamate => L-Glutamyl 5-phosphate. ATP + L-Glutamate <=> ADP + L-Glutamyl 5-phosphate (R00239, EC 2.7.2.11). Catalysed by glutamate 5-kinase: CNX65_05940.
Step 2: L-Glutamyl 5-phosphate => L-Glutamate 5-semialdehyde. L-Glutamate 5-semialdehyde + Orthophosphate + NADP+ <=> L-Glutamyl 5-phosphate + NADPH + H+ (R03313, EC 1.2.1.41). Catalysed by glutamate-5-semialdehyde dehydrogenase: CNX65_05960.
Step 3: L-Glutamate 5-semialdehyde <=> (S)-1-Pyrroline-5-carboxylate. L-Glutamate 5-semialdehyde <=> (S)-1-Pyrroline-5-carboxylate + H2O (R03314). Non-enzymatic.
Step 4: (S)-1-Pyrroline-5-carboxylate <=> L-Proline. Reaction R01251 (proC), as in step 3 of reaction sequence 1.

Reaction sequence 3
Step 1: L-Arginine => L-Ornithine. L-Arginine + 2 H2O <=> L-Ornithine + CO2 + 2 Ammonia (R13308, EC 3.5.3.27). Catalysed by arginine dihydrolase: CNX65_32830, CNX65_13500.
Step 2: L-Ornithine => Putrescine. L-Ornithine <=> Putrescine + CO2 (R00670, EC 4.1.1.17). Catalysed by ornithine decarboxylase: CNX65_27700.

Reaction sequence 4 (genes listed for only part of it)
Step 1: L-Arginine => Agmatine. L-Arginine <=> Agmatine + CO2 (R00566, EC 4.1.1.19). Catalysed by arginine decarboxylase: CNX65_21540.
Step 2: Agmatine => Putrescine. Reaction R01157. No gene is listed for this step.
Step 3: New starting compound: S-Adenosyl-L-methionine => S-Adenosylmethioninamine. S-Adenosyl-L-methionine + H+ <=> S-Adenosylmethioninamine + CO2 (R00178, EC 4.1.1.50). Catalysed by S-adenosylmethionine decarboxylase: speD (CNX65_27705).
Step 4: S-Adenosylmethioninamine + Putrescine => Spermidine. S-Adenosylmethioninamine + Putrescine <=> 5'-Methylthioadenosine + Spermidine (R01920, EC 2.5.1.16). Catalysed by spermidine synthase: CNX65_27710.

Further reactions
gamma-L-Glutamylputrescine => gamma-Glutamyl-gamma-aminobutyraldehyde. gamma-L-Glutamylputrescine + H2O + Oxygen <=> gamma-Glutamyl-gamma-aminobutyraldehyde + Ammonia + Hydrogen peroxide (R07415, EC 1.4.3.-). Catalysed by gamma-glutamylputrescine oxidase: CNX65_19570.
L-Glutamate 5-semialdehyde => L-Glutamate. L-Glutamate 5-semialdehyde + NADP+ + H2O <=> L-Glutamate + NADPH + H+ (R13148, EC 1.2.1.88). Catalysed by 1-pyrroline-5-carboxylate dehydrogenase: CNX65_15635, pruA (CNX65_05440).
N(omega)-Hydroxyarginine => Nitric oxide. 2 N(omega)-Hydroxyarginine + Reduced flavodoxin + 2 Oxygen <=> 2 L-Citrulline + 2 Nitric oxide + Oxidized flavodoxin + 2 H2O (R11713, EC 1.14.14.47). Catalysed by nitric-oxide synthase, bacterial: CNX65_06450.
4-Guanidinobutanamide => 4-Guanidinobutanoate. 4-Guanidinobutanamide + H2O <=> 4-Guanidinobutanoate + Ammonia (R03180, EC 3.5.1.4). Catalysed by amidase: CNX65_17400.
L-Arginine => N(omega)-Hydroxyarginine. 2 L-Arginine + 2 Reduced flavodoxin + 2 Oxygen <=> 2 N(omega)-Hydroxyarginine + 2 Oxidized flavodoxin + 2 H2O (R11712, EC 1.14.14.47). Catalysed by nitric-oxide synthase, bacterial: CNX65_06450.
Putrescine => 4-Aminobutyraldehyde. Putrescine + 2-Oxoglutarate <=> 4-Aminobutyraldehyde + L-Glutamate (R01155, EC 2.6.1.82). Catalysed by putrescine aminotransferase: CNX65_19590.
Creatinine => N-Methylhydantoin. Creatinine + H2O <=> N-Methylhydantoin + Ammonia (R02922, EC 3.5.4.21). Catalysed by cytosine/creatinine deaminase: CNX65_26935.
N-Methylhydantoin <=> N-Carbamoylsarcosine. ATP + N-Methylhydantoin + 2 H2O <=> ADP + Orthophosphate + N-Carbamoylsarcosine (R03187, EC 3.5.2.14). Catalysed by N-methylhydantoinase A: CNX65_14385; N-methylhydantoinase B: CNX65_14380.
L-Glutamate 5-semialdehyde => L-Glutamate. L-Glutamate 5-semialdehyde + NAD+ + H2O <=> L-Glutamate + NADH + H+ (R00245, EC 1.2.1.88). Catalysed by 1-pyrroline-5-carboxylate dehydrogenase: CNX65_15635, pruA.
(S)-1-Pyrroline-5-carboxylate => L-Glutamate. (S)-1-Pyrroline-5-carboxylate + NAD+ + 2 H2O <=> L-Glutamate + NADH + H+ (R00707, EC 1.2.1.88). Catalysed by 1-pyrroline-5-carboxylate dehydrogenase: CNX65_15635, pruA.
L-1-Pyrroline-3-hydroxy-5-carboxylate => Hydroxyproline. Hydroxyproline + NAD+ <=> L-1-Pyrroline-3-hydroxy-5-carboxylate + NADH + H+ (R03291, EC 1.5.1.2). Catalysed by pyrroline-5-carboxylate reductase: proC.
L-1-Pyrroline-3-hydroxy-5-carboxylate => Hydroxyproline. Hydroxyproline + NADP+ <=> L-1-Pyrroline-3-hydroxy-5-carboxylate + NADPH + H+ (R03293, EC 1.5.1.2). Catalysed by pyrroline-5-carboxylate reductase: proC.
L-4-Hydroxyglutamate semialdehyde => L-erythro-4-Hydroxyglutamate. L-erythro-4-Hydroxyglutamate + NADH + H+ <=> L-4-Hydroxyglutamate semialdehyde + NAD+ + H2O (R05051, EC 1.2.1.88). Catalysed by 1-pyrroline-5-carboxylate dehydrogenase: CNX65_15635, pruA.
L-erythro-4-Hydroxyglutamate => (4R)-4-Hydroxy-2-oxoglutarate. L-erythro-4-Hydroxyglutamate + 2-Oxoglutarate <=> (4R)-4-Hydroxy-2-oxoglutarate + L-Glutamate (R05052, EC 2.6.1.1). Catalysed by aspartate aminotransferase: CNX65_13630, CNX65_32605.
L-1-Pyrroline-3-hydroxy-5-carboxylate => L-erythro-4-Hydroxyglutamate. L-1-Pyrroline-3-hydroxy-5-carboxylate + NAD+ + 2 H2O <=> L-erythro-4-Hydroxyglutamate + NADH + H+ (R04444, EC 1.2.1.88). Catalysed by 1-pyrroline-5-carboxylate dehydrogenase: CNX65_15635, pruA.
L-1-Pyrroline-3-hydroxy-5-carboxylate => L-erythro-4-Hydroxyglutamate. L-1-Pyrroline-3-hydroxy-5-carboxylate + NADP+ + 2 H2O <=> L-erythro-4-Hydroxyglutamate + NADPH + H+ (R04445, EC 1.2.1.88). Catalysed by 1-pyrroline-5-carboxylate dehydrogenase: CNX65_15635, pruA.
L-Proline <=> D-Proline (R01255, EC 5.1.1.4). Catalysed by proline racemase: CNX65_23510.
D-Proline => 1-Pyrroline-2-carboxylate. D-Proline + Oxygen <=> 1-Pyrroline-2-carboxylate + Hydrogen peroxide (R02894, EC 1.4.3.3). Catalysed by D-amino-acid oxidase: CNX65_20930.
Peptide => L-Proline. Peptide + H2O <=> L-Proline + Peptide (R00135, EC 3.4.11.5). Catalysed by proline iminopeptidase: pip (CNX65_24490), pip (CNX65_04425).

The pathway described above: Arginine and proline metabolism - Actinosynnema pretiosum
KEGG pathway apre00330
Class: Metabolism > Amino acid metabolism

Modules complete in this genome
Polyamine biosynthesis, arginine => ornithine => putrescine (M00134)
Proline biosynthesis, glutamate => proline (M00015)
Proline degradation, proline => glutamate (M00970)
Proline metabolism (M00972)
